ecModel (Yeast-Species-GEMs, ec_Kluyveromyces_marxianus_GEM): Reactions with no subsystem (part 15 of 17)
Organism: Kluyveromyces marxianus
3332 reactions and 596 genes.

2811. 1-phosphatidyl-1D-myo-inositol 4,5-bisphosphate (1-16:1, 2-18:1) transport, nucleus-cytoplasm
   1-phosphatidyl-1D-myo-inositol 4,5-bisphosphate (1-16:1, 2-18:1) [nucleus] -> 1-phosphatidyl-1D-myo-inositol 4,5-bisphosphate (1-16:1, 2-18:1) [cytoplasm]

2812. 1-phosphatidyl-1D-myo-inositol 4,5-bisphosphate (1-18:0, 2-18:1) transport, cell envelope-cytoplasm
   1-phosphatidyl-1D-myo-inositol 4,5-bisphosphate (1-18:0, 2-18:1) [cell envelope] -> 1-phosphatidyl-1D-myo-inositol 4,5-bisphosphate (1-18:0, 2-18:1) [cytoplasm]

2813. 1-phosphatidyl-1D-myo-inositol 4,5-bisphosphate (1-18:0, 2-18:1) transport, cell envelope-cytoplasm (reversible)
   1-phosphatidyl-1D-myo-inositol 4,5-bisphosphate (1-18:0, 2-18:1) [cytoplasm] -> 1-phosphatidyl-1D-myo-inositol 4,5-bisphosphate (1-18:0, 2-18:1) [cell envelope]

2814. 1-phosphatidyl-1D-myo-inositol 4,5-bisphosphate (1-18:0, 2-18:1) transport, cell envelope-ER membrane
   1-phosphatidyl-1D-myo-inositol 4,5-bisphosphate (1-18:0, 2-18:1) [cell envelope] -> 1-phosphatidyl-1D-myo-inositol 4,5-bisphosphate (1-18:0, 2-18:1) [endoplasmic reticulum membrane]

2815. 1-phosphatidyl-1D-myo-inositol 4,5-bisphosphate (1-18:0, 2-18:1) transport, cell envelope-ER membrane (reversible)
   1-phosphatidyl-1D-myo-inositol 4,5-bisphosphate (1-18:0, 2-18:1) [endoplasmic reticulum membrane] -> 1-phosphatidyl-1D-myo-inositol 4,5-bisphosphate (1-18:0, 2-18:1) [cell envelope]

2816. 1-phosphatidyl-1D-myo-inositol 4,5-bisphosphate (1-18:0, 2-18:1) transport, nucleus-cytoplasm (reversible)
   1-phosphatidyl-1D-myo-inositol 4,5-bisphosphate (1-18:0, 2-18:1) [cytoplasm] -> 1-phosphatidyl-1D-myo-inositol 4,5-bisphosphate (1-18:0, 2-18:1) [nucleus]

2817. 1-phosphatidyl-1D-myo-inositol 4,5-bisphosphate (1-18:0, 2-18:1) transport, nucleus-cytoplasm
   1-phosphatidyl-1D-myo-inositol 4,5-bisphosphate (1-18:0, 2-18:1) [nucleus] -> 1-phosphatidyl-1D-myo-inositol 4,5-bisphosphate (1-18:0, 2-18:1) [cytoplasm]

2818. 1-phosphatidyl-1D-myo-inositol 4,5-bisphosphate (1-18:1, 2-18:1) transport, cell envelope-cytoplasm
   1-phosphatidyl-1D-myo-inositol 4,5-bisphosphate (1-18:1, 2-18:1) [cell envelope] -> 1-phosphatidyl-1D-myo-inositol 4,5-bisphosphate (1-18:1, 2-18:1) [cytoplasm]

2819. 1-phosphatidyl-1D-myo-inositol 4,5-bisphosphate (1-18:1, 2-18:1) transport, cell envelope-cytoplasm (reversible)
   1-phosphatidyl-1D-myo-inositol 4,5-bisphosphate (1-18:1, 2-18:1) [cytoplasm] -> 1-phosphatidyl-1D-myo-inositol 4,5-bisphosphate (1-18:1, 2-18:1) [cell envelope]

2820. 1-phosphatidyl-1D-myo-inositol 4,5-bisphosphate (1-18:1, 2-18:1) transport, cell envelope-ER membrane
   1-phosphatidyl-1D-myo-inositol 4,5-bisphosphate (1-18:1, 2-18:1) [cell envelope] -> 1-phosphatidyl-1D-myo-inositol 4,5-bisphosphate (1-18:1, 2-18:1) [endoplasmic reticulum membrane]

2821. 1-phosphatidyl-1D-myo-inositol 4,5-bisphosphate (1-18:1, 2-18:1) transport, cell envelope-ER membrane (reversible)
   1-phosphatidyl-1D-myo-inositol 4,5-bisphosphate (1-18:1, 2-18:1) [endoplasmic reticulum membrane] -> 1-phosphatidyl-1D-myo-inositol 4,5-bisphosphate (1-18:1, 2-18:1) [cell envelope]

2822. 1-phosphatidyl-1D-myo-inositol 4,5-bisphosphate (1-18:1, 2-18:1) transport, nucleus-cytoplasm (reversible)
   1-phosphatidyl-1D-myo-inositol 4,5-bisphosphate (1-18:1, 2-18:1) [cytoplasm] -> 1-phosphatidyl-1D-myo-inositol 4,5-bisphosphate (1-18:1, 2-18:1) [nucleus]

2823. 1-phosphatidyl-1D-myo-inositol 4,5-bisphosphate (1-18:1, 2-18:1) transport, nucleus-cytoplasm
   1-phosphatidyl-1D-myo-inositol 4,5-bisphosphate (1-18:1, 2-18:1) [nucleus] -> 1-phosphatidyl-1D-myo-inositol 4,5-bisphosphate (1-18:1, 2-18:1) [cytoplasm]

2824. 1-phosphatidyl-1D-myo-inositol 4-phosphate (1-16:0, 2-16:1) transport, cell envelope-cytoplasm
   1-phosphatidyl-1D-myo-inositol 4-phosphate (1-16:0, 2-16:1) [cell envelope] -> 1-phosphatidyl-1D-myo-inositol 4-phosphate (1-16:0, 2-16:1) [cytoplasm]

2825. 1-phosphatidyl-1D-myo-inositol 4-phosphate (1-16:0, 2-16:1) transport, cell envelope-cytoplasm (reversible)
   1-phosphatidyl-1D-myo-inositol 4-phosphate (1-16:0, 2-16:1) [cytoplasm] -> 1-phosphatidyl-1D-myo-inositol 4-phosphate (1-16:0, 2-16:1) [cell envelope]

2826. 1-phosphatidyl-1D-myo-inositol 4-phosphate (1-16:0, 2-16:1) transport, cell envelope-ER membrane
   1-phosphatidyl-1D-myo-inositol 4-phosphate (1-16:0, 2-16:1) [cell envelope] -> 1-phosphatidyl-1D-myo-inositol 4-phosphate (1-16:0, 2-16:1) [endoplasmic reticulum membrane]

2827. 1-phosphatidyl-1D-myo-inositol 4-phosphate (1-16:0, 2-16:1) transport, cell envelope-ER membrane (reversible)
   1-phosphatidyl-1D-myo-inositol 4-phosphate (1-16:0, 2-16:1) [endoplasmic reticulum membrane] -> 1-phosphatidyl-1D-myo-inositol 4-phosphate (1-16:0, 2-16:1) [cell envelope]

2828. 1-phosphatidyl-1D-myo-inositol 4-phosphate (1-16:1, 2-16:1) transport, cell envelope-cytoplasm
   1-phosphatidyl-1D-myo-inositol 4-phosphate (1-16:1, 2-16:1) [cell envelope] -> 1-phosphatidyl-1D-myo-inositol 4-phosphate (1-16:1, 2-16:1) [cytoplasm]

2829. 1-phosphatidyl-1D-myo-inositol 4-phosphate (1-16:1, 2-16:1) transport, cell envelope-cytoplasm (reversible)
   1-phosphatidyl-1D-myo-inositol 4-phosphate (1-16:1, 2-16:1) [cytoplasm] -> 1-phosphatidyl-1D-myo-inositol 4-phosphate (1-16:1, 2-16:1) [cell envelope]

2830. 1-phosphatidyl-1D-myo-inositol 4-phosphate (1-16:1, 2-16:1) transport, cell envelope-ER membrane
   1-phosphatidyl-1D-myo-inositol 4-phosphate (1-16:1, 2-16:1) [cell envelope] -> 1-phosphatidyl-1D-myo-inositol 4-phosphate (1-16:1, 2-16:1) [endoplasmic reticulum membrane]

2831. 1-phosphatidyl-1D-myo-inositol 4-phosphate (1-16:1, 2-16:1) transport, cell envelope-ER membrane (reversible)
   1-phosphatidyl-1D-myo-inositol 4-phosphate (1-16:1, 2-16:1) [endoplasmic reticulum membrane] -> 1-phosphatidyl-1D-myo-inositol 4-phosphate (1-16:1, 2-16:1) [cell envelope]

2832. 1-phosphatidyl-1D-myo-inositol 4-phosphate (1-18:0, 2-16:1) transport, cell envelope-cytoplasm
   1-phosphatidyl-1D-myo-inositol 4-phosphate (1-18:0, 2-16:1) [cell envelope] -> 1-phosphatidyl-1D-myo-inositol 4-phosphate (1-18:0, 2-16:1) [cytoplasm]

2833. 1-phosphatidyl-1D-myo-inositol 4-phosphate (1-18:0, 2-16:1) transport, cell envelope-cytoplasm (reversible)
   1-phosphatidyl-1D-myo-inositol 4-phosphate (1-18:0, 2-16:1) [cytoplasm] -> 1-phosphatidyl-1D-myo-inositol 4-phosphate (1-18:0, 2-16:1) [cell envelope]

2834. 1-phosphatidyl-1D-myo-inositol 4-phosphate (1-18:0, 2-16:1) transport, cell envelope-ER membrane
   1-phosphatidyl-1D-myo-inositol 4-phosphate (1-18:0, 2-16:1) [cell envelope] -> 1-phosphatidyl-1D-myo-inositol 4-phosphate (1-18:0, 2-16:1) [endoplasmic reticulum membrane]

2835. 1-phosphatidyl-1D-myo-inositol 4-phosphate (1-18:0, 2-16:1) transport, cell envelope-ER membrane (reversible)
   1-phosphatidyl-1D-myo-inositol 4-phosphate (1-18:0, 2-16:1) [endoplasmic reticulum membrane] -> 1-phosphatidyl-1D-myo-inositol 4-phosphate (1-18:0, 2-16:1) [cell envelope]

2836. 1-phosphatidyl-1D-myo-inositol 4-phosphate (1-18:1, 2-16:1) transport, cell envelope-cytoplasm
   1-phosphatidyl-1D-myo-inositol 4-phosphate (1-18:1, 2-16:1) [cell envelope] -> 1-phosphatidyl-1D-myo-inositol 4-phosphate (1-18:1, 2-16:1) [cytoplasm]

2837. 1-phosphatidyl-1D-myo-inositol 4-phosphate (1-18:1, 2-16:1) transport, cell envelope-cytoplasm (reversible)
   1-phosphatidyl-1D-myo-inositol 4-phosphate (1-18:1, 2-16:1) [cytoplasm] -> 1-phosphatidyl-1D-myo-inositol 4-phosphate (1-18:1, 2-16:1) [cell envelope]

2838. 1-phosphatidyl-1D-myo-inositol 4-phosphate (1-18:1, 2-16:1) transport, cell envelope-ER membrane
   1-phosphatidyl-1D-myo-inositol 4-phosphate (1-18:1, 2-16:1) [cell envelope] -> 1-phosphatidyl-1D-myo-inositol 4-phosphate (1-18:1, 2-16:1) [endoplasmic reticulum membrane]

2839. 1-phosphatidyl-1D-myo-inositol 4-phosphate (1-18:1, 2-16:1) transport, cell envelope-ER membrane (reversible)
   1-phosphatidyl-1D-myo-inositol 4-phosphate (1-18:1, 2-16:1) [endoplasmic reticulum membrane] -> 1-phosphatidyl-1D-myo-inositol 4-phosphate (1-18:1, 2-16:1) [cell envelope]

2840. 1-phosphatidyl-1D-myo-inositol 4-phosphate (1-16:0, 2-18:1) transport, cell envelope-cytoplasm
   1-phosphatidyl-1D-myo-inositol 4-phosphate (1-16:0, 2-18:1) [cell envelope] -> 1-phosphatidyl-1D-myo-inositol 4-phosphate (1-16:0, 2-18:1) [cytoplasm]

2841. 1-phosphatidyl-1D-myo-inositol 4-phosphate (1-16:0, 2-18:1) transport, cell envelope-cytoplasm (reversible)
   1-phosphatidyl-1D-myo-inositol 4-phosphate (1-16:0, 2-18:1) [cytoplasm] -> 1-phosphatidyl-1D-myo-inositol 4-phosphate (1-16:0, 2-18:1) [cell envelope]

2842. 1-phosphatidyl-1D-myo-inositol 4-phosphate (1-16:0, 2-18:1) transport, cell envelope-ER membrane
   1-phosphatidyl-1D-myo-inositol 4-phosphate (1-16:0, 2-18:1) [cell envelope] -> 1-phosphatidyl-1D-myo-inositol 4-phosphate (1-16:0, 2-18:1) [endoplasmic reticulum membrane]

2843. 1-phosphatidyl-1D-myo-inositol 4-phosphate (1-16:0, 2-18:1) transport, cell envelope-ER membrane (reversible)
   1-phosphatidyl-1D-myo-inositol 4-phosphate (1-16:0, 2-18:1) [endoplasmic reticulum membrane] -> 1-phosphatidyl-1D-myo-inositol 4-phosphate (1-16:0, 2-18:1) [cell envelope]

2844. 1-phosphatidyl-1D-myo-inositol 4-phosphate (1-16:1, 2-18:1) transport, cell envelope-cytoplasm
   1-phosphatidyl-1D-myo-inositol 4-phosphate (1-16:1, 2-18:1) [cell envelope] -> 1-phosphatidyl-1D-myo-inositol 4-phosphate (1-16:1, 2-18:1) [cytoplasm]

2845. 1-phosphatidyl-1D-myo-inositol 4-phosphate (1-16:1, 2-18:1) transport, cell envelope-cytoplasm (reversible)
   1-phosphatidyl-1D-myo-inositol 4-phosphate (1-16:1, 2-18:1) [cytoplasm] -> 1-phosphatidyl-1D-myo-inositol 4-phosphate (1-16:1, 2-18:1) [cell envelope]

2846. 1-phosphatidyl-1D-myo-inositol 4-phosphate (1-16:1, 2-18:1) transport, cell envelope-ER membrane
   1-phosphatidyl-1D-myo-inositol 4-phosphate (1-16:1, 2-18:1) [cell envelope] -> 1-phosphatidyl-1D-myo-inositol 4-phosphate (1-16:1, 2-18:1) [endoplasmic reticulum membrane]

2847. 1-phosphatidyl-1D-myo-inositol 4-phosphate (1-16:1, 2-18:1) transport, cell envelope-ER membrane (reversible)
   1-phosphatidyl-1D-myo-inositol 4-phosphate (1-16:1, 2-18:1) [endoplasmic reticulum membrane] -> 1-phosphatidyl-1D-myo-inositol 4-phosphate (1-16:1, 2-18:1) [cell envelope]

2848. 1-phosphatidyl-1D-myo-inositol 4-phosphate (1-18:0, 2-18:1) transport, cell envelope-cytoplasm
   1-phosphatidyl-1D-myo-inositol 4-phosphate (1-18:0, 2-18:1) [cell envelope] -> 1-phosphatidyl-1D-myo-inositol 4-phosphate (1-18:0, 2-18:1) [cytoplasm]

2849. 1-phosphatidyl-1D-myo-inositol 4-phosphate (1-18:0, 2-18:1) transport, cell envelope-cytoplasm (reversible)
   1-phosphatidyl-1D-myo-inositol 4-phosphate (1-18:0, 2-18:1) [cytoplasm] -> 1-phosphatidyl-1D-myo-inositol 4-phosphate (1-18:0, 2-18:1) [cell envelope]

2850. 1-phosphatidyl-1D-myo-inositol 4-phosphate (1-18:0, 2-18:1) transport, cell envelope-ER membrane
   1-phosphatidyl-1D-myo-inositol 4-phosphate (1-18:0, 2-18:1) [cell envelope] -> 1-phosphatidyl-1D-myo-inositol 4-phosphate (1-18:0, 2-18:1) [endoplasmic reticulum membrane]

2851. 1-phosphatidyl-1D-myo-inositol 4-phosphate (1-18:0, 2-18:1) transport, cell envelope-ER membrane (reversible)
   1-phosphatidyl-1D-myo-inositol 4-phosphate (1-18:0, 2-18:1) [endoplasmic reticulum membrane] -> 1-phosphatidyl-1D-myo-inositol 4-phosphate (1-18:0, 2-18:1) [cell envelope]

2852. 1-phosphatidyl-1D-myo-inositol 4-phosphate (1-18:1, 2-18:1) transport, cell envelope-cytoplasm
   1-phosphatidyl-1D-myo-inositol 4-phosphate (1-18:1, 2-18:1) [cell envelope] -> 1-phosphatidyl-1D-myo-inositol 4-phosphate (1-18:1, 2-18:1) [cytoplasm]

2853. 1-phosphatidyl-1D-myo-inositol 4-phosphate (1-18:1, 2-18:1) transport, cell envelope-cytoplasm (reversible)
   1-phosphatidyl-1D-myo-inositol 4-phosphate (1-18:1, 2-18:1) [cytoplasm] -> 1-phosphatidyl-1D-myo-inositol 4-phosphate (1-18:1, 2-18:1) [cell envelope]

2854. 1-phosphatidyl-1D-myo-inositol 4-phosphate (1-18:1, 2-18:1) transport, cell envelope-ER membrane
   1-phosphatidyl-1D-myo-inositol 4-phosphate (1-18:1, 2-18:1) [cell envelope] -> 1-phosphatidyl-1D-myo-inositol 4-phosphate (1-18:1, 2-18:1) [endoplasmic reticulum membrane]

2855. 1-phosphatidyl-1D-myo-inositol 4-phosphate (1-18:1, 2-18:1) transport, cell envelope-ER membrane (reversible)
   1-phosphatidyl-1D-myo-inositol 4-phosphate (1-18:1, 2-18:1) [endoplasmic reticulum membrane] -> 1-phosphatidyl-1D-myo-inositol 4-phosphate (1-18:1, 2-18:1) [cell envelope]

2856. 1-phosphatidyl-1D-myo-inositol 3,5-bisphosphate (1-16:0, 2-16:1) transport, vacuolar membrane-cytoplasm
   1-phosphatidyl-1D-myo-inositol 3,5-bisphosphate (1-16:0, 2-16:1) [vacuolar membrane] -> 1-phosphatidyl-1D-myo-inositol 3,5-bisphosphate (1-16:0, 2-16:1) [cytoplasm]

2857. 1-phosphatidyl-1D-myo-inositol 3,5-bisphosphate (1-16:0, 2-16:1) transport, vacuolar membrane-cytoplasm (reversible)
   1-phosphatidyl-1D-myo-inositol 3,5-bisphosphate (1-16:0, 2-16:1) [cytoplasm] -> 1-phosphatidyl-1D-myo-inositol 3,5-bisphosphate (1-16:0, 2-16:1) [vacuolar membrane]

2858. 1-phosphatidyl-1D-myo-inositol 3,5-bisphosphate (1-16:0, 2-16:1) transport, vacuolar membrane-cell envelope
   1-phosphatidyl-1D-myo-inositol 3,5-bisphosphate (1-16:0, 2-16:1) [vacuolar membrane] -> 1-phosphatidyl-1D-myo-inositol 3,5-bisphosphate (1-16:0, 2-16:1) [cell envelope]

2859. 1-phosphatidyl-1D-myo-inositol 3,5-bisphosphate (1-16:0, 2-16:1) transport, vacuolar membrane-cell envelope (reversible)
   1-phosphatidyl-1D-myo-inositol 3,5-bisphosphate (1-16:0, 2-16:1) [cell envelope] -> 1-phosphatidyl-1D-myo-inositol 3,5-bisphosphate (1-16:0, 2-16:1) [vacuolar membrane]

2860. 1-phosphatidyl-1D-myo-inositol 3,5-bisphosphate (1-16:1, 2-16:1) transport, vacuolar membrane-cytoplasm
   1-phosphatidyl-1D-myo-inositol 3,5-bisphosphate (1-16:1, 2-16:1) [vacuolar membrane] -> 1-phosphatidyl-1D-myo-inositol 3,5-bisphosphate (1-16:1, 2-16:1) [cytoplasm]

2861. 1-phosphatidyl-1D-myo-inositol 3,5-bisphosphate (1-16:1, 2-16:1) transport, vacuolar membrane-cytoplasm (reversible)
   1-phosphatidyl-1D-myo-inositol 3,5-bisphosphate (1-16:1, 2-16:1) [cytoplasm] -> 1-phosphatidyl-1D-myo-inositol 3,5-bisphosphate (1-16:1, 2-16:1) [vacuolar membrane]

2862. 1-phosphatidyl-1D-myo-inositol 3,5-bisphosphate (1-16:1, 2-16:1) transport, vacuolar membrane-cell envelope
   1-phosphatidyl-1D-myo-inositol 3,5-bisphosphate (1-16:1, 2-16:1) [vacuolar membrane] -> 1-phosphatidyl-1D-myo-inositol 3,5-bisphosphate (1-16:1, 2-16:1) [cell envelope]

2863. 1-phosphatidyl-1D-myo-inositol 3,5-bisphosphate (1-16:1, 2-16:1) transport, vacuolar membrane-cell envelope (reversible)
   1-phosphatidyl-1D-myo-inositol 3,5-bisphosphate (1-16:1, 2-16:1) [cell envelope] -> 1-phosphatidyl-1D-myo-inositol 3,5-bisphosphate (1-16:1, 2-16:1) [vacuolar membrane]

2864. 1-phosphatidyl-1D-myo-inositol 3,5-bisphosphate (1-18:0, 2-16:1) transport, vacuolar membrane-cytoplasm
   1-phosphatidyl-1D-myo-inositol 3,5-bisphosphate (1-18:0, 2-16:1) [vacuolar membrane] -> 1-phosphatidyl-1D-myo-inositol 3,5-bisphosphate (1-18:0, 2-16:1) [cytoplasm]

2865. 1-phosphatidyl-1D-myo-inositol 3,5-bisphosphate (1-18:0, 2-16:1) transport, vacuolar membrane-cytoplasm (reversible)
   1-phosphatidyl-1D-myo-inositol 3,5-bisphosphate (1-18:0, 2-16:1) [cytoplasm] -> 1-phosphatidyl-1D-myo-inositol 3,5-bisphosphate (1-18:0, 2-16:1) [vacuolar membrane]

2866. 1-phosphatidyl-1D-myo-inositol 3,5-bisphosphate (1-18:0, 2-16:1) transport, vacuolar membrane-cell envelope
   1-phosphatidyl-1D-myo-inositol 3,5-bisphosphate (1-18:0, 2-16:1) [vacuolar membrane] -> 1-phosphatidyl-1D-myo-inositol 3,5-bisphosphate (1-18:0, 2-16:1) [cell envelope]

2867. 1-phosphatidyl-1D-myo-inositol 3,5-bisphosphate (1-18:0, 2-16:1) transport, vacuolar membrane-cell envelope (reversible)
   1-phosphatidyl-1D-myo-inositol 3,5-bisphosphate (1-18:0, 2-16:1) [cell envelope] -> 1-phosphatidyl-1D-myo-inositol 3,5-bisphosphate (1-18:0, 2-16:1) [vacuolar membrane]

2868. 1-phosphatidyl-1D-myo-inositol 3,5-bisphosphate (1-18:1, 2-16:1) transport, vacuolar membrane-cytoplasm
   1-phosphatidyl-1D-myo-inositol 3,5-bisphosphate (1-18:1, 2-16:1) [vacuolar membrane] -> 1-phosphatidyl-1D-myo-inositol 3,5-bisphosphate (1-18:1, 2-16:1) [cytoplasm]

2869. 1-phosphatidyl-1D-myo-inositol 3,5-bisphosphate (1-18:1, 2-16:1) transport, vacuolar membrane-cytoplasm (reversible)
   1-phosphatidyl-1D-myo-inositol 3,5-bisphosphate (1-18:1, 2-16:1) [cytoplasm] -> 1-phosphatidyl-1D-myo-inositol 3,5-bisphosphate (1-18:1, 2-16:1) [vacuolar membrane]

2870. 1-phosphatidyl-1D-myo-inositol 3,5-bisphosphate (1-18:1, 2-16:1) transport, vacuolar membrane-cell envelope
   1-phosphatidyl-1D-myo-inositol 3,5-bisphosphate (1-18:1, 2-16:1) [vacuolar membrane] -> 1-phosphatidyl-1D-myo-inositol 3,5-bisphosphate (1-18:1, 2-16:1) [cell envelope]

2871. 1-phosphatidyl-1D-myo-inositol 3,5-bisphosphate (1-18:1, 2-16:1) transport, vacuolar membrane-cell envelope (reversible)
   1-phosphatidyl-1D-myo-inositol 3,5-bisphosphate (1-18:1, 2-16:1) [cell envelope] -> 1-phosphatidyl-1D-myo-inositol 3,5-bisphosphate (1-18:1, 2-16:1) [vacuolar membrane]

2872. 1-phosphatidyl-1D-myo-inositol 3,5-bisphosphate (1-16:0, 2-18:1) transport, vacuolar membrane-cytoplasm
   1-phosphatidyl-1D-myo-inositol 3,5-bisphosphate (1-16:0, 2-18:1) [vacuolar membrane] -> 1-phosphatidyl-1D-myo-inositol 3,5-bisphosphate (1-16:0, 2-18:1) [cytoplasm]

2873. 1-phosphatidyl-1D-myo-inositol 3,5-bisphosphate (1-16:0, 2-18:1) transport, vacuolar membrane-cytoplasm (reversible)
   1-phosphatidyl-1D-myo-inositol 3,5-bisphosphate (1-16:0, 2-18:1) [cytoplasm] -> 1-phosphatidyl-1D-myo-inositol 3,5-bisphosphate (1-16:0, 2-18:1) [vacuolar membrane]

2874. 1-phosphatidyl-1D-myo-inositol 3,5-bisphosphate (1-16:0, 2-18:1) transport, vacuolar membrane-cell envelope
   1-phosphatidyl-1D-myo-inositol 3,5-bisphosphate (1-16:0, 2-18:1) [vacuolar membrane] -> 1-phosphatidyl-1D-myo-inositol 3,5-bisphosphate (1-16:0, 2-18:1) [cell envelope]

2875. 1-phosphatidyl-1D-myo-inositol 3,5-bisphosphate (1-16:0, 2-18:1) transport, vacuolar membrane-cell envelope (reversible)
   1-phosphatidyl-1D-myo-inositol 3,5-bisphosphate (1-16:0, 2-18:1) [cell envelope] -> 1-phosphatidyl-1D-myo-inositol 3,5-bisphosphate (1-16:0, 2-18:1) [vacuolar membrane]

2876. 1-phosphatidyl-1D-myo-inositol 3,5-bisphosphate (1-16:1, 2-18:1) transport, vacuolar membrane-cytoplasm
   1-phosphatidyl-1D-myo-inositol 3,5-bisphosphate (1-16:1, 2-18:1) [vacuolar membrane] -> 1-phosphatidyl-1D-myo-inositol 3,5-bisphosphate (1-16:1, 2-18:1) [cytoplasm]

2877. 1-phosphatidyl-1D-myo-inositol 3,5-bisphosphate (1-16:1, 2-18:1) transport, vacuolar membrane-cytoplasm (reversible)
   1-phosphatidyl-1D-myo-inositol 3,5-bisphosphate (1-16:1, 2-18:1) [cytoplasm] -> 1-phosphatidyl-1D-myo-inositol 3,5-bisphosphate (1-16:1, 2-18:1) [vacuolar membrane]

2878. 1-phosphatidyl-1D-myo-inositol 3,5-bisphosphate (1-16:1, 2-18:1) transport, vacuolar membrane-cell envelope
   1-phosphatidyl-1D-myo-inositol 3,5-bisphosphate (1-16:1, 2-18:1) [vacuolar membrane] -> 1-phosphatidyl-1D-myo-inositol 3,5-bisphosphate (1-16:1, 2-18:1) [cell envelope]

2879. 1-phosphatidyl-1D-myo-inositol 3,5-bisphosphate (1-16:1, 2-18:1) transport, vacuolar membrane-cell envelope (reversible)
   1-phosphatidyl-1D-myo-inositol 3,5-bisphosphate (1-16:1, 2-18:1) [cell envelope] -> 1-phosphatidyl-1D-myo-inositol 3,5-bisphosphate (1-16:1, 2-18:1) [vacuolar membrane]

2880. 1-phosphatidyl-1D-myo-inositol 3,5-bisphosphate (1-18:0, 2-18:1) transport, vacuolar membrane-cytoplasm
   1-phosphatidyl-1D-myo-inositol 3,5-bisphosphate (1-18:0, 2-18:1) [vacuolar membrane] -> 1-phosphatidyl-1D-myo-inositol 3,5-bisphosphate (1-18:0, 2-18:1) [cytoplasm]

2881. 1-phosphatidyl-1D-myo-inositol 3,5-bisphosphate (1-18:0, 2-18:1) transport, vacuolar membrane-cytoplasm (reversible)
   1-phosphatidyl-1D-myo-inositol 3,5-bisphosphate (1-18:0, 2-18:1) [cytoplasm] -> 1-phosphatidyl-1D-myo-inositol 3,5-bisphosphate (1-18:0, 2-18:1) [vacuolar membrane]

2882. 1-phosphatidyl-1D-myo-inositol 3,5-bisphosphate (1-18:0, 2-18:1) transport, vacuolar membrane-cell envelope
   1-phosphatidyl-1D-myo-inositol 3,5-bisphosphate (1-18:0, 2-18:1) [vacuolar membrane] -> 1-phosphatidyl-1D-myo-inositol 3,5-bisphosphate (1-18:0, 2-18:1) [cell envelope]

2883. 1-phosphatidyl-1D-myo-inositol 3,5-bisphosphate (1-18:0, 2-18:1) transport, vacuolar membrane-cell envelope (reversible)
   1-phosphatidyl-1D-myo-inositol 3,5-bisphosphate (1-18:0, 2-18:1) [cell envelope] -> 1-phosphatidyl-1D-myo-inositol 3,5-bisphosphate (1-18:0, 2-18:1) [vacuolar membrane]

2884. 1-phosphatidyl-1D-myo-inositol 3,5-bisphosphate (1-18:1, 2-18:1) transport, vacuolar membrane-cytoplasm
   1-phosphatidyl-1D-myo-inositol 3,5-bisphosphate (1-18:1, 2-18:1) [vacuolar membrane] -> 1-phosphatidyl-1D-myo-inositol 3,5-bisphosphate (1-18:1, 2-18:1) [cytoplasm]

2885. 1-phosphatidyl-1D-myo-inositol 3,5-bisphosphate (1-18:1, 2-18:1) transport, vacuolar membrane-cytoplasm (reversible)
   1-phosphatidyl-1D-myo-inositol 3,5-bisphosphate (1-18:1, 2-18:1) [cytoplasm] -> 1-phosphatidyl-1D-myo-inositol 3,5-bisphosphate (1-18:1, 2-18:1) [vacuolar membrane]

2886. 1-phosphatidyl-1D-myo-inositol 3,5-bisphosphate (1-18:1, 2-18:1) transport, vacuolar membrane-cell envelope
   1-phosphatidyl-1D-myo-inositol 3,5-bisphosphate (1-18:1, 2-18:1) [vacuolar membrane] -> 1-phosphatidyl-1D-myo-inositol 3,5-bisphosphate (1-18:1, 2-18:1) [cell envelope]

2887. 1-phosphatidyl-1D-myo-inositol 3,5-bisphosphate (1-18:1, 2-18:1) transport, vacuolar membrane-cell envelope (reversible)
   1-phosphatidyl-1D-myo-inositol 3,5-bisphosphate (1-18:1, 2-18:1) [cell envelope] -> 1-phosphatidyl-1D-myo-inositol 3,5-bisphosphate (1-18:1, 2-18:1) [vacuolar membrane]

2888. TAG (1-16:0, 2-16:1, 3-16:0) transport, ER membrane-lipid particle
   triglyceride (1-16:0, 2-16:1, 3-16:0) [endoplasmic reticulum membrane] -> triglyceride (1-16:0, 2-16:1, 3-16:0) [lipid particle]

2889. TAG (1-16:0, 2-16:1, 3-16:0) transport, ER membrane-lipid particle (reversible)
   triglyceride (1-16:0, 2-16:1, 3-16:0) [lipid particle] -> triglyceride (1-16:0, 2-16:1, 3-16:0) [endoplasmic reticulum membrane]

2890. TAG (1-16:0, 2-16:1, 3-16:1) transport, ER membrane-lipid particle
   triglyceride (1-16:0, 2-16:1, 3-16:1) [endoplasmic reticulum membrane] -> triglyceride (1-16:0, 2-16:1, 3-16:1) [lipid particle]

2891. TAG (1-16:0, 2-16:1, 3-16:1) transport, ER membrane-lipid particle (reversible)
   triglyceride (1-16:0, 2-16:1, 3-16:1) [lipid particle] -> triglyceride (1-16:0, 2-16:1, 3-16:1) [endoplasmic reticulum membrane]

2892. TAG (1-16:0, 2-16:1, 3-18:0) transport, ER membrane-lipid particle
   triglyceride (1-16:0, 2-16:1, 3-18:0) [endoplasmic reticulum membrane] -> triglyceride (1-16:0, 2-16:1, 3-18:0) [lipid particle]

2893. TAG (1-16:0, 2-16:1, 3-18:0) transport, ER membrane-lipid particle (reversible)
   triglyceride (1-16:0, 2-16:1, 3-18:0) [lipid particle] -> triglyceride (1-16:0, 2-16:1, 3-18:0) [endoplasmic reticulum membrane]

2894. TAG (1-16:0, 2-16:1, 3-18:1) transport, ER membrane-lipid particle
   triglyceride (1-16:0, 2-16:1, 3-18:1) [endoplasmic reticulum membrane] -> triglyceride (1-16:0, 2-16:1, 3-18:1) [lipid particle]

2895. TAG (1-16:0, 2-16:1, 3-18:1) transport, ER membrane-lipid particle (reversible)
   triglyceride (1-16:0, 2-16:1, 3-18:1) [lipid particle] -> triglyceride (1-16:0, 2-16:1, 3-18:1) [endoplasmic reticulum membrane]

2896. TAG (1-16:1, 2-16:1, 3-16:0) transport, ER membrane-lipid particle
   triglyceride (1-16:1, 2-16:1, 3-16:0) [endoplasmic reticulum membrane] -> triglyceride (1-16:1, 2-16:1, 3-16:0) [lipid particle]

2897. TAG (1-16:1, 2-16:1, 3-16:0) transport, ER membrane-lipid particle (reversible)
   triglyceride (1-16:1, 2-16:1, 3-16:0) [lipid particle] -> triglyceride (1-16:1, 2-16:1, 3-16:0) [endoplasmic reticulum membrane]

2898. TAG (1-16:1, 2-16:1, 3-16:1) transport, ER membrane-lipid particle
   triglyceride (1-16:1, 2-16:1, 3-16:1) [endoplasmic reticulum membrane] -> triglyceride (1-16:1, 2-16:1, 3-16:1) [lipid particle]

2899. TAG (1-16:1, 2-16:1, 3-16:1) transport, ER membrane-lipid particle (reversible)
   triglyceride (1-16:1, 2-16:1, 3-16:1) [lipid particle] -> triglyceride (1-16:1, 2-16:1, 3-16:1) [endoplasmic reticulum membrane]

2900. TAG (1-16:1, 2-16:1, 3-18:0) transport, ER membrane-lipid particle
   triglyceride (1-16:1, 2-16:1, 3-18:0) [endoplasmic reticulum membrane] -> triglyceride (1-16:1, 2-16:1, 3-18:0) [lipid particle]

2901. TAG (1-16:1, 2-16:1, 3-18:0) transport, ER membrane-lipid particle (reversible)
   triglyceride (1-16:1, 2-16:1, 3-18:0) [lipid particle] -> triglyceride (1-16:1, 2-16:1, 3-18:0) [endoplasmic reticulum membrane]

2902. TAG (1-16:1, 2-16:1, 3-18:1) transport, ER membrane-lipid particle
   triglyceride (1-16:1, 2-16:1, 3-18:1) [endoplasmic reticulum membrane] -> triglyceride (1-16:1, 2-16:1, 3-18:1) [lipid particle]

2903. TAG (1-16:1, 2-16:1, 3-18:1) transport, ER membrane-lipid particle (reversible)
   triglyceride (1-16:1, 2-16:1, 3-18:1) [lipid particle] -> triglyceride (1-16:1, 2-16:1, 3-18:1) [endoplasmic reticulum membrane]

2904. TAG (1-18:0, 2-16:1, 3-16:0) transport, ER membrane-lipid particle
   triglyceride (1-18:0, 2-16:1, 3-16:0) [endoplasmic reticulum membrane] -> triglyceride (1-18:0, 2-16:1, 3-16:0) [lipid particle]

2905. TAG (1-18:0, 2-16:1, 3-16:0) transport, ER membrane-lipid particle (reversible)
   triglyceride (1-18:0, 2-16:1, 3-16:0) [lipid particle] -> triglyceride (1-18:0, 2-16:1, 3-16:0) [endoplasmic reticulum membrane]

2906. TAG (1-18:0, 2-16:1, 3-16:1) transport, ER membrane-lipid particle
   triglyceride (1-18:0, 2-16:1, 3-16:1) [endoplasmic reticulum membrane] -> triglyceride (1-18:0, 2-16:1, 3-16:1) [lipid particle]

2907. TAG (1-18:0, 2-16:1, 3-16:1) transport, ER membrane-lipid particle (reversible)
   triglyceride (1-18:0, 2-16:1, 3-16:1) [lipid particle] -> triglyceride (1-18:0, 2-16:1, 3-16:1) [endoplasmic reticulum membrane]

2908. TAG (1-18:0, 2-16:1, 3-18:0) transport, ER membrane-lipid particle
   triglyceride (1-18:0, 2-16:1, 3-18:0) [endoplasmic reticulum membrane] -> triglyceride (1-18:0, 2-16:1, 3-18:0) [lipid particle]

2909. TAG (1-18:0, 2-16:1, 3-18:0) transport, ER membrane-lipid particle (reversible)
   triglyceride (1-18:0, 2-16:1, 3-18:0) [lipid particle] -> triglyceride (1-18:0, 2-16:1, 3-18:0) [endoplasmic reticulum membrane]

2910. TAG (1-18:0, 2-16:1, 3-18:1) transport, ER membrane-lipid particle
   triglyceride (1-18:0, 2-16:1, 3-18:1) [endoplasmic reticulum membrane] -> triglyceride (1-18:0, 2-16:1, 3-18:1) [lipid particle]

2911. TAG (1-18:0, 2-16:1, 3-18:1) transport, ER membrane-lipid particle (reversible)
   triglyceride (1-18:0, 2-16:1, 3-18:1) [lipid particle] -> triglyceride (1-18:0, 2-16:1, 3-18:1) [endoplasmic reticulum membrane]

2912. TAG (1-18:1, 2-16:1, 3-16:0) transport, ER membrane-lipid particle
   triglyceride (1-18:1, 2-16:1, 3-16:0) [endoplasmic reticulum membrane] -> triglyceride (1-18:1, 2-16:1, 3-16:0) [lipid particle]

2913. TAG (1-18:1, 2-16:1, 3-16:0) transport, ER membrane-lipid particle (reversible)
   triglyceride (1-18:1, 2-16:1, 3-16:0) [lipid particle] -> triglyceride (1-18:1, 2-16:1, 3-16:0) [endoplasmic reticulum membrane]

2914. TAG (1-18:1, 2-16:1, 3-16:1) transport, ER membrane-lipid particle
   triglyceride (1-18:1, 2-16:1, 3-16:1) [endoplasmic reticulum membrane] -> triglyceride (1-18:1, 2-16:1, 3-16:1) [lipid particle]

2915. TAG (1-18:1, 2-16:1, 3-16:1) transport, ER membrane-lipid particle (reversible)
   triglyceride (1-18:1, 2-16:1, 3-16:1) [lipid particle] -> triglyceride (1-18:1, 2-16:1, 3-16:1) [endoplasmic reticulum membrane]

2916. TAG (1-18:1, 2-16:1, 3-18:0) transport, ER membrane-lipid particle
   triglyceride (1-18:1, 2-16:1, 3-18:0) [endoplasmic reticulum membrane] -> triglyceride (1-18:1, 2-16:1, 3-18:0) [lipid particle]

2917. TAG (1-18:1, 2-16:1, 3-18:0) transport, ER membrane-lipid particle (reversible)
   triglyceride (1-18:1, 2-16:1, 3-18:0) [lipid particle] -> triglyceride (1-18:1, 2-16:1, 3-18:0) [endoplasmic reticulum membrane]

2918. TAG (1-18:1, 2-16:1, 3-18:1) transport, ER membrane-lipid particle
   triglyceride (1-18:1, 2-16:1, 3-18:1) [endoplasmic reticulum membrane] -> triglyceride (1-18:1, 2-16:1, 3-18:1) [lipid particle]

2919. TAG (1-18:1, 2-16:1, 3-18:1) transport, ER membrane-lipid particle (reversible)
   triglyceride (1-18:1, 2-16:1, 3-18:1) [lipid particle] -> triglyceride (1-18:1, 2-16:1, 3-18:1) [endoplasmic reticulum membrane]

2920. TAG (1-16:0, 2-18:1, 3-16:0) transport, ER membrane-lipid particle
   triglyceride (1-16:0, 2-18:1, 3-16:0) [endoplasmic reticulum membrane] -> triglyceride (1-16:0, 2-18:1, 3-16:0) [lipid particle]

2921. TAG (1-16:0, 2-18:1, 3-16:0) transport, ER membrane-lipid particle (reversible)
   triglyceride (1-16:0, 2-18:1, 3-16:0) [lipid particle] -> triglyceride (1-16:0, 2-18:1, 3-16:0) [endoplasmic reticulum membrane]

2922. TAG (1-16:0, 2-18:1, 3-16:1) transport, ER membrane-lipid particle
   triglyceride (1-16:0, 2-18:1, 3-16:1) [endoplasmic reticulum membrane] -> triglyceride (1-16:0, 2-18:1, 3-16:1) [lipid particle]

2923. TAG (1-16:0, 2-18:1, 3-16:1) transport, ER membrane-lipid particle (reversible)
   triglyceride (1-16:0, 2-18:1, 3-16:1) [lipid particle] -> triglyceride (1-16:0, 2-18:1, 3-16:1) [endoplasmic reticulum membrane]

2924. TAG (1-16:0, 2-18:1, 3-18:0) transport, ER membrane-lipid particle
   triglyceride (1-16:0, 2-18:1, 3-18:0) [endoplasmic reticulum membrane] -> triglyceride (1-16:0, 2-18:1, 3-18:0) [lipid particle]

2925. TAG (1-16:0, 2-18:1, 3-18:0) transport, ER membrane-lipid particle (reversible)
   triglyceride (1-16:0, 2-18:1, 3-18:0) [lipid particle] -> triglyceride (1-16:0, 2-18:1, 3-18:0) [endoplasmic reticulum membrane]

2926. TAG (1-16:0, 2-18:1, 3-18:1) transport, ER membrane-lipid particle
   triglyceride (1-16:0, 2-18:1, 3-18:1) [endoplasmic reticulum membrane] -> triglyceride (1-16:0, 2-18:1, 3-18:1) [lipid particle]

2927. TAG (1-16:0, 2-18:1, 3-18:1) transport, ER membrane-lipid particle (reversible)
   triglyceride (1-16:0, 2-18:1, 3-18:1) [lipid particle] -> triglyceride (1-16:0, 2-18:1, 3-18:1) [endoplasmic reticulum membrane]

2928. TAG (1-16:1, 2-18:1, 3-16:0) transport, ER membrane-lipid particle
   triglyceride (1-16:1, 2-18:1, 3-16:0) [endoplasmic reticulum membrane] -> triglyceride (1-16:1, 2-18:1, 3-16:0) [lipid particle]

2929. TAG (1-16:1, 2-18:1, 3-16:0) transport, ER membrane-lipid particle (reversible)
   triglyceride (1-16:1, 2-18:1, 3-16:0) [lipid particle] -> triglyceride (1-16:1, 2-18:1, 3-16:0) [endoplasmic reticulum membrane]

2930. TAG (1-16:1, 2-18:1, 3-16:1) transport, ER membrane-lipid particle
   triglyceride (1-16:1, 2-18:1, 3-16:1) [endoplasmic reticulum membrane] -> triglyceride (1-16:1, 2-18:1, 3-16:1) [lipid particle]

2931. TAG (1-16:1, 2-18:1, 3-16:1) transport, ER membrane-lipid particle (reversible)
   triglyceride (1-16:1, 2-18:1, 3-16:1) [lipid particle] -> triglyceride (1-16:1, 2-18:1, 3-16:1) [endoplasmic reticulum membrane]

2932. TAG (1-16:1, 2-18:1, 3-18:0) transport, ER membrane-lipid particle
   triglyceride (1-16:1, 2-18:1, 3-18:0) [endoplasmic reticulum membrane] -> triglyceride (1-16:1, 2-18:1, 3-18:0) [lipid particle]

2933. TAG (1-16:1, 2-18:1, 3-18:0) transport, ER membrane-lipid particle (reversible)
   triglyceride (1-16:1, 2-18:1, 3-18:0) [lipid particle] -> triglyceride (1-16:1, 2-18:1, 3-18:0) [endoplasmic reticulum membrane]

2934. TAG (1-16:1, 2-18:1, 3-18:1) transport, ER membrane-lipid particle
   triglyceride (1-16:1, 2-18:1, 3-18:1) [endoplasmic reticulum membrane] -> triglyceride (1-16:1, 2-18:1, 3-18:1) [lipid particle]

2935. TAG (1-16:1, 2-18:1, 3-18:1) transport, ER membrane-lipid particle (reversible)
   triglyceride (1-16:1, 2-18:1, 3-18:1) [lipid particle] -> triglyceride (1-16:1, 2-18:1, 3-18:1) [endoplasmic reticulum membrane]

2936. TAG (1-18:0, 2-18:1, 3-16:0) transport, ER membrane-lipid particle
   triglyceride (1-18:0, 2-18:1, 3-16:0) [endoplasmic reticulum membrane] -> triglyceride (1-18:0, 2-18:1, 3-16:0) [lipid particle]

2937. TAG (1-18:0, 2-18:1, 3-16:0) transport, ER membrane-lipid particle (reversible)
   triglyceride (1-18:0, 2-18:1, 3-16:0) [lipid particle] -> triglyceride (1-18:0, 2-18:1, 3-16:0) [endoplasmic reticulum membrane]

2938. TAG (1-18:0, 2-18:1, 3-16:1) transport, ER membrane-lipid particle
   triglyceride (1-18:0, 2-18:1, 3-16:1) [endoplasmic reticulum membrane] -> triglyceride (1-18:0, 2-18:1, 3-16:1) [lipid particle]

2939. TAG (1-18:0, 2-18:1, 3-16:1) transport, ER membrane-lipid particle (reversible)
   triglyceride (1-18:0, 2-18:1, 3-16:1) [lipid particle] -> triglyceride (1-18:0, 2-18:1, 3-16:1) [endoplasmic reticulum membrane]

2940. TAG (1-18:0, 2-18:1, 3-18:0) transport, ER membrane-lipid particle
   triglyceride (1-18:0, 2-18:1, 3-18:0) [endoplasmic reticulum membrane] -> triglyceride (1-18:0, 2-18:1, 3-18:0) [lipid particle]

2941. TAG (1-18:0, 2-18:1, 3-18:0) transport, ER membrane-lipid particle (reversible)
   triglyceride (1-18:0, 2-18:1, 3-18:0) [lipid particle] -> triglyceride (1-18:0, 2-18:1, 3-18:0) [endoplasmic reticulum membrane]

2942. TAG (1-18:0, 2-18:1, 3-18:1) transport, ER membrane-lipid particle
   triglyceride (1-18:0, 2-18:1, 3-18:1) [endoplasmic reticulum membrane] -> triglyceride (1-18:0, 2-18:1, 3-18:1) [lipid particle]

2943. TAG (1-18:0, 2-18:1, 3-18:1) transport, ER membrane-lipid particle (reversible)
   triglyceride (1-18:0, 2-18:1, 3-18:1) [lipid particle] -> triglyceride (1-18:0, 2-18:1, 3-18:1) [endoplasmic reticulum membrane]

2944. TAG (1-18:1, 2-18:1, 3-16:0) transport, ER membrane-lipid particle
   triglyceride (1-18:1, 2-18:1, 3-16:0) [endoplasmic reticulum membrane] -> triglyceride (1-18:1, 2-18:1, 3-16:0) [lipid particle]

2945. TAG (1-18:1, 2-18:1, 3-16:0) transport, ER membrane-lipid particle (reversible)
   triglyceride (1-18:1, 2-18:1, 3-16:0) [lipid particle] -> triglyceride (1-18:1, 2-18:1, 3-16:0) [endoplasmic reticulum membrane]

2946. TAG (1-18:1, 2-18:1, 3-16:1) transport, ER membrane-lipid particle
   triglyceride (1-18:1, 2-18:1, 3-16:1) [endoplasmic reticulum membrane] -> triglyceride (1-18:1, 2-18:1, 3-16:1) [lipid particle]

2947. TAG (1-18:1, 2-18:1, 3-16:1) transport, ER membrane-lipid particle (reversible)
   triglyceride (1-18:1, 2-18:1, 3-16:1) [lipid particle] -> triglyceride (1-18:1, 2-18:1, 3-16:1) [endoplasmic reticulum membrane]

2948. TAG (1-18:1, 2-18:1, 3-18:0) transport, ER membrane-lipid particle
   triglyceride (1-18:1, 2-18:1, 3-18:0) [endoplasmic reticulum membrane] -> triglyceride (1-18:1, 2-18:1, 3-18:0) [lipid particle]

2949. TAG (1-18:1, 2-18:1, 3-18:0) transport, ER membrane-lipid particle (reversible)
   triglyceride (1-18:1, 2-18:1, 3-18:0) [lipid particle] -> triglyceride (1-18:1, 2-18:1, 3-18:0) [endoplasmic reticulum membrane]

2950. TAG (1-18:1, 2-18:1, 3-18:1) transport, ER membrane-lipid particle
   triglyceride (1-18:1, 2-18:1, 3-18:1) [endoplasmic reticulum membrane] -> triglyceride (1-18:1, 2-18:1, 3-18:1) [lipid particle]

2951. TAG (1-18:1, 2-18:1, 3-18:1) transport, ER membrane-lipid particle (reversible)
   triglyceride (1-18:1, 2-18:1, 3-18:1) [lipid particle] -> triglyceride (1-18:1, 2-18:1, 3-18:1) [endoplasmic reticulum membrane]

2952. ergosteryl palmitoleate transport, ER membrane-lipid particle
   ergosteryl palmitoleate [endoplasmic reticulum membrane] -> ergosteryl palmitoleate [lipid particle]

2953. ergosteryl palmitoleate transport, ER membrane-lipid particle (reversible)
   ergosteryl palmitoleate [lipid particle] -> ergosteryl palmitoleate [endoplasmic reticulum membrane]

2954. ergosteryl oleate transport, ER membrane-lipid particle
   ergosteryl oleate [endoplasmic reticulum membrane] -> ergosteryl oleate [lipid particle]

2955. ergosteryl oleate transport, ER membrane-lipid particle (reversible)
   ergosteryl oleate [lipid particle] -> ergosteryl oleate [endoplasmic reticulum membrane]